Organism: Rhizobium azibense. Proteins placed by automatic annotation (unreviewed entries).

Member: glucose-1-phosphate adenylyltransferase (EC 2.7.7.27). Genes: glgC (EV130_109113, A0A4R3RM28)
  alpha-D-glucose 1-phosphate + ATP + H(+) = ADP-alpha-D-glucose + diphosphate [RHEA:12120]
Member: starch synthase (EC 2.4.1.21). Genes: glgA (EV130_109112, A0A4R3QK73)
  [(1->4)-alpha-D-glucosyl](n) + ADP-alpha-D-glucose = [(1->4)-alpha-D-glucosyl](n+1) + ADP + H(+) [RHEA:18189]
Other members. Genes: glgB (EV130_109114, A0A4R3QQF5), glgB (EV130_102390, A0A4R3R2J1)

Pathway: glycogen biosynthesis (glycan biosynthesis) in Rhizobium azibense.
